Pathway: Ubiquinone and other terpenoid-quinone biosynthesis - Streptomyces clavuligerus
KEGG pathway sclf00130
Organism: Streptomyces clavuligerus (Prokaryotes > Bacteria > Actinomycetota > Streptomyces)
Projected from a reference pathway through KEGG orthologs, so not all of it need apply to this organism.
Class: Metabolism > Metabolism of cofactors and vitamins

[Menaquinone biosynthesis, futalosine pathway (module M00930, complete in this genome)]
1) Chorismate => 3-[(1-Carboxyvinyl)oxy]benzoate. Chorismate <=> 3-[(1-Carboxyvinyl)oxy]benzoate + H2O (R10666, EC 4.2.1.151). Catalysed by chorismate dehydratase: BB341_10915.
2) 3-[(1-Carboxyvinyl)oxy]benzoate => 6-Amino-6-deoxyfutalosine. S-Adenosyl-L-methionine + 3-[(1-Carboxyvinyl)oxy]benzoate + H2O <=> 6-Amino-6-deoxyfutalosine + L-Methionine + HCO3- (R10667, EC 2.5.1.120). Catalysed by aminodeoxyfutalosine synthase: BB341_10940.
3) 6-Amino-6-deoxyfutalosine => Futalosine. 6-Amino-6-deoxyfutalosine + H2O <=> Futalosine + Ammonia (R10695, EC 3.5.4.40). Catalysed by aminodeoxyfutalosine deaminase: BB341_06050.
4) Futalosine => Dehypoxanthine futalosine. Futalosine + H2O <=> Dehypoxanthine futalosine + Hypoxanthine (R08587, EC 3.2.2.26). Catalysed by futalosine hydrolase: BB341_12075.
5) Dehypoxanthine futalosine => Cyclic dehypoxanthine futalosine. Dehypoxanthine futalosine + S-Adenosyl-L-methionine <=> Cyclic dehypoxanthine futalosine + 5'-Deoxyadenosine + L-Methionine (R08588, EC 1.21.98.1). Catalysed by cyclic dehypoxanthinyl futalosine synthase: BB341_10910.
6) Cyclic dehypoxanthine futalosine => 1,4-Dihydroxy-6-naphthoate. Cyclic dehypoxanthine futalosine <=> 1,4-Dihydroxy-6-naphthoate + Glycerone (R08589, EC 4.1.99.29). Catalysed by 5,8-dihydroxy-2-naphthoate synthase: BB341_12080.

[Further reactions]
* 1,4-Dihydroxy-2-naphthoyl-CoA => 1,4-Dihydroxy-2-naphthoate. 1,4-Dihydroxy-2-naphthoyl-CoA + H2O <=> 1,4-Dihydroxy-2-naphthoate + CoA (R07262, EC 3.1.2.28). Catalysed by 1,4-dihydroxy-2-naphthoyl-CoA hydrolase: BB341_22110.
* 4-Hydroxybenzoate + all-trans-Polyprenyl diphosphate => 4-Hydroxy-3-polyprenylbenzoate. all-trans-Polyprenyl diphosphate + 4-Hydroxybenzoate <=> 4-Hydroxy-3-polyprenylbenzoate + Diphosphate (R05000, EC 2.5.1.39). Catalysed by 4-hydroxybenzoate polyprenyltransferase: ubiA (BB341_10955).
* 2-Methoxy-6-all-trans-polyprenyl-1,4-benzoquinol => 5-Methoxy-2-methyl-3-(all-trans-polyprenyl)benzene-1,4-diol. S-Adenosyl-L-methionine + 2-Methoxy-6-all-trans-polyprenyl-1,4-benzoquinol <=> S-Adenosyl-L-homocysteine + 5-Methoxy-2-methyl-3-(all-trans-polyprenyl)benzene-1,4-diol (R09737, EC 2.1.1.201). Catalysed by demethylmenaquinone methyltransferase / 2-methoxy-6-polyprenyl-1,4-benzoquinol methylase: BB341_10900.
* 1,4-Dihydroxy-2-naphthoate + all-trans-Polyprenyl diphosphate => Demethylmenaquinol. all-trans-Polyprenyl diphosphate + 1,4-Dihydroxy-2-naphthoate <=> Demethylmenaquinol + Diphosphate + CO2 (R10757, EC 2.5.1.74). Catalysed by 1,4-dihydroxy-2-naphthoate polyprenyltransferase: BB341_27295.
* Demethylmenaquinol => Menaquinol. Demethylmenaquinol + S-Adenosyl-L-methionine <=> Menaquinol + S-Adenosyl-L-homocysteine (R09736, EC 2.1.1.163). Catalysed by demethylmenaquinone methyltransferase / 2-methoxy-6-polyprenyl-1,4-benzoquinol methylase: BB341_10900.
* 4-Hydroxy-3-polyprenylbenzoate => 2-Polyprenylphenol. 2-Polyprenylphenol + CO2 <=> 4-Hydroxy-3-polyprenylbenzoate (R04985, EC 4.1.1.98). Catalysed by 4-hydroxy-3-polyprenylbenzoate decarboxylase: BB341_10960; flavin prenyltransferase: BB341_10950.
* 3-(4-Hydroxyphenyl)pyruvate => Homogentisate. 3-(4-Hydroxyphenyl)pyruvate + Oxygen <=> Homogentisate + CO2 (R02521, EC 1.13.11.27). Catalysed by 4-hydroxyphenylpyruvate dioxygenase: BB341_18095.
* 2-Polyprenyl-6-methoxy-1,4-benzoquinone + S-Adenosyl-L-methionine <=> 2-Polyprenyl-3-methyl-6-methoxy-1,4-benzoquinone + S-Adenosyl-L-homocysteine (R08774). Catalysed by demethylmenaquinone methyltransferase / 2-methoxy-6-polyprenyl-1,4-benzoquinol methylase: BB341_10900.

[Modules complete in this genome]
* Menaquinone biosynthesis, futalosine pathway (M00930)
